# Carbon fixation pathways in prokaryotes - Cronobacter dublinensis
KEGG pathway cdm00720
Organism: Cronobacter dublinensis (Prokaryotes > Bacteria > Enterobacteria > Cronobacter)
The steps and any description are KEGG's general ones. This genome's genes are matched to them by orthology.
Class: Metabolism > Energy metabolism

Phosphate acetyltransferase-acetate kinase pathway, acetyl-CoA => acetate (module M00579, complete in this genome)
1) Acetyl-CoA <=> Acetyl phosphate. Acetyl-CoA + Orthophosphate <=> CoA + Acetyl phosphate (R00230, EC 2.3.1.8). Catalysed by phosphate acetyltransferase: AFK67_14255.
2) Acetyl phosphate <=> Acetate. ATP + Acetate <=> ADP + Acetyl phosphate (R00315, EC 2.7.2.1). Catalysed by acetate kinase: AFK67_14250.

Reductive citrate cycle (Arnon-Buchanan cycle) (module M00173, partly present)
1) Acetyl-CoA => Pyruvate. 2 Reduced ferredoxin + Acetyl-CoA + CO2 + 2 H+ <=> 2 Oxidized ferredoxin + Pyruvate + CoA (R01196, EC 1.2.7.1). Catalysed by pyruvate-ferredoxin/flavodoxin oxidoreductase: AFK67_10505. Alternatively: Pyruvate + CoA + Oxidized flavodoxin <=> Acetyl-CoA + CO2 + Reduced flavodoxin (R10866, EC 1.2.8.1). Catalysed by pyruvate-ferredoxin/flavodoxin oxidoreductase: AFK67_10505.
2) Pyruvate => Phosphoenolpyruvate. ATP + Pyruvate + H2O <=> AMP + Phosphoenolpyruvate + Orthophosphate (R00199, EC 2.7.9.2). Catalysed by pyruvate, water dikinase: AFK67_08660.
3) Phosphoenolpyruvate => Oxaloacetate. Orthophosphate + Oxaloacetate <=> H2O + Phosphoenolpyruvate + CO2 (R00345, EC 4.1.1.31). Catalysed by phosphoenolpyruvate carboxylase: AFK67_01065.
4) Oxaloacetate => (S)-Malate. (S)-Malate + NAD+ <=> Oxaloacetate + NADH + H+ (R00342, EC 1.1.1.37). Catalysed by malate dehydrogenase: AFK67_01985.
5) (S)-Malate <=> Fumarate. (S)-Malate <=> Fumarate + H2O (R01082, EC 4.2.1.2). Catalysed by fumarate hydratase, class I: AFK67_09315; fumarate hydratase, class II: fumC (AFK67_09320).
6) Fumarate <=> Succinate. Quinone + Succinate <=> Hydroquinone + Fumarate (R02164, EC 1.3.5.1). Catalysed by succinate dehydrogenase flavoprotein subunit: sdhA (AFK67_06325); succinate dehydrogenase iron-sulfur subunit: sdhB (AFK67_06330); succinate dehydrogenase cytochrome b subunit: sdhC (AFK67_06315); succinate dehydrogenase membrane anchor subunit: sdhD (AFK67_06320); succinate dehydrogenase flavoprotein subunit: AFK67_18130; succinate dehydrogenase iron-sulfur subunit: AFK67_18135; succinate dehydrogenase subunit C: AFK67_18140; succinate dehydrogenase subunit D: AFK67_18145.
7) Succinate => Succinyl-CoA. ATP + Succinate + CoA <=> ADP + Orthophosphate + Succinyl-CoA (R00405, EC 6.2.1.5). Catalysed by succinyl-CoA synthetase alpha subunit: AFK67_06350; succinyl-CoA synthetase beta subunit: sucC (AFK67_06345).
8) Succinyl-CoA => 2-Oxoglutarate. Reaction R01197. No gene is listed for this step.
9) 2-Oxoglutarate => Isocitrate. Isocitrate + NADP+ <=> 2-Oxoglutarate + CO2 + NADPH + H+ (R00267, EC 1.1.1.42). Catalysed by isocitrate dehydrogenase: AFK67_08170.
10) Isocitrate => cis-Aconitate. Isocitrate <=> cis-Aconitate + H2O (R01900, EC 4.2.1.3). Catalysed by aconitate hydratase: AFK67_10870; aconitate hydratase 2 / 2-methylisocitrate dehydratase: AFK67_03785.
11) cis-Aconitate => Citrate. Citrate <=> cis-Aconitate + H2O (R01325, EC 4.2.1.3). Catalysed by aconitate hydratase: AFK67_10870; aconitate hydratase 2 / 2-methylisocitrate dehydratase: AFK67_03785.
12) Citrate => (3S)-Citryl-CoA. Reaction R01322. No gene is listed for this step.
13) (3S)-Citryl-CoA => Oxaloacetate + Acetyl-CoA. Reaction R00354. No gene is listed for this step.

Further reactions
- Acetyl-CoA => Malonyl-CoA. ATP + Acetyl-CoA + HCO3- <=> ADP + Orthophosphate + Malonyl-CoA (R00742, EC 6.4.1.2). Catalysed by acetyl-CoA carboxylase, biotin carboxylase subunit: AFK67_01870; acetyl-CoA carboxylase carboxyl transferase subunit alpha: AFK67_04075; acetyl-CoA carboxylase carboxyl transferase subunit beta: AFK67_14360; acetyl-CoA carboxylase biotin carboxyl carrier protein: AFK67_01875.
- Acetoacetyl-CoA => Acetyl-CoA. 2 Acetyl-CoA <=> CoA + Acetoacetyl-CoA (R00238, EC 2.3.1.9). Catalysed by acetyl-CoA C-acetyltransferase: AFK67_16840.
- CO2 => Formate. CO2 + Hydrogen <=> Formate (R12754, EC 1.17.98.5). Catalysed by formate dehydrogenase (hydrogenase) / hydrogen-dependent carbon dioxide reductase: AFK67_08880, AFK67_08875, AFK67_08860.
- 10-Formyltetrahydrofolate => 5,10-Methenyltetrahydrofolate. 5,10-Methenyltetrahydrofolate + H2O <=> 10-Formyltetrahydrofolate + H+ (R01655, EC 3.5.4.9). Catalysed by methylenetetrahydrofolate dehydrogenase (NADP+) / methenyltetrahydrofolate cyclohydrolase: AFK67_05550.
- 5,10-Methenyltetrahydrofolate => 5,10-Methylenetetrahydrofolate. 5,10-Methylenetetrahydrofolate + NADP+ <=> 5,10-Methenyltetrahydrofolate + NADPH (R01220, EC 1.5.1.5). Catalysed by methylenetetrahydrofolate dehydrogenase (NADP+) / methenyltetrahydrofolate cyclohydrolase: AFK67_05550.
- 5,10-Methylenetetrahydrofolate => 5-Methyltetrahydrofolate. 5-Methyltetrahydrofolate + NAD+ <=> 5,10-Methylenetetrahydrofolate + NADH + H+ (R07168, EC 1.5.1.54). Catalysed by methylenetetrahydrofolate reductase (NADH): metF (AFK67_01030).
- Acetate => Acetyl-CoA. ATP + Acetate + CoA <=> AMP + Diphosphate + Acetyl-CoA (R00235, EC 6.2.1.1). Catalysed by acetyl-CoA synthetase: AFK67_18295.

Modules complete in this genome
- Phosphate acetyltransferase-acetate kinase pathway, acetyl-CoA => acetate (M00579)
